Translation factors in Methanothermobacter thermautotrophicus Delta H

Genome GCF_000008645.1 (Euryarchaeota); 12 of 21 orthologous groups present.

- SUI1, Translation initiation factor 1 (eIF-1/SUI1) (COG0023): MTH_RS00050 (WP_010875652.1, 101 aa)
- Efp, Translation elongation factor P (EF-P)/translation initiation factor 5A (eIF-5A) (COG0231): MTH_RS04100 (WP_010876502.1, 130 aa)
- InfA, Translation initiation factor IF-1 (COG0361): MTH_RS04745 (WP_010876635.1, 99 aa)
- FusA, Translation elongation factor EF-G, a GTPase (COG0480): MTH_RS05010 (WP_048060960.1, 730 aa)
- InfB, Translation initiation factor IF-2, a GTPase (COG0532): MTH_RS01190 (WP_010875898.1, 594 aa)
- SUI2, Translation initiation factor 2, alpha subunit (eIF-2alpha) (COG1093): MTH_RS06240 (WP_048061020.1, 259 aa)
- eRF1, Peptide chain release factor 1 (eRF1) (COG1503): MTH_RS04145 (WP_010876511.1, 407 aa)
- GCD7, Translation initiation factor 2, beta subunit (eIF-2beta)/eIF-5 N-terminal domain (COG1601): MTH_RS08490 (WP_010877371.1, 135 aa)
- TIF6, Translation initiation factor 6 (eIF-6) (COG1976): MTH_RS07715 (WP_010877219.1, 222 aa)
- EFB1, Translation elongation factor EF-1beta (COG2092): MTH_RS08140 (WP_010877307.1, 89 aa)
- TEF1, Translation elongation factor EF-1alpha (GTPase) (COG5256): MTH_RS05015 (WP_010876684.1, 413 aa)
- GCD11, Translation initiation factor 2, gamma subunit (eIF-2gamma, GTPase) (COG5257): MTH_RS01200 (WP_010875900.1, 408 aa)
Not found in this genome: TufA (COG0050), Pth (COG0193), PrfA (COG0216), Tsf (COG0264), InfC (COG0290), GCD2 (COG1184), PrfB (COG1186), SelB (COG3276), PrfC (COG4108)
